One subsystem of EMBL GEMs Streptomyces scabrisporus DSM 41855, a genome-scale metabolic model of Streptomyces scabrisporus DSM 41855: 11 reactions and 13 genes.
The model file names no subsystems; reactions are grouped by the subsystem or pathway that their identifiers have in BiGG, VMH, KEGG or MetaCyc, so a group may be only a fragment of its pathway.

- Glycolaldehyde + H2O + NAD+ → Glycolate + 2 H+ + NADH in the cytosol. Glycolaldehyde dehydrogenase (EC 1.2.1.21), encoded by WP_020552655.1 or WP_020554581.1 or WP_020556983.1.
- ATP + 2 Amino 4 hydroxy 6 hydroxymethyl 7 8 dihydropteridine → AMP + H+ + 2 Amino 4 hydroxy 6 hydroxymethyl 7 8 dihydropteridine diphosphate in the cytosol. 2-amino-4-hydroxy-6-hydroxymethyldihydropteridine diphosphokinase, encoded by WP_020549576.1.
- 4-Aminobenzoate + 2 Amino 4 hydroxy 6 hydroxymethyl 7 8 dihydropteridine diphosphate → Dihydropteroate + Diphosphate in the cytosol. Dihydropteroate synthase (EC 2.5.1.15), encoded by WP_020556633.1 or WP_052173268.1.
- 10-Formyltetrahydrofolate + H2O → Formate + H+ + 5,6,7,8-Tetrahydrofolate in the cytosol. Formyltetrahydrofolate deformylase (EC 3.5.1.10), encoded by WP_026219716.1.
- ATP + Formate + 5,6,7,8-Tetrahydrofolate → 10-Formyltetrahydrofolate + ADP + Phosphate in the cytosol. Formate-tetrahydrofolate ligase (EC 6.3.4.3), encoded by WP_020554201.1.
- H2O + 5,10-Methenyltetrahydrofolate ⇌ 10-Formyltetrahydrofolate + H+ in the cytosol. Methenyltetrahydrofolate cyclohydrolase (EC 3.5.4.9), encoded by WP_020554200.1 or WP_020554201.1 or WP_020554613.1.
- Glycine + NAD+ + 5,6,7,8-Tetrahydrofolate → CO2 + 5,10-Methylenetetrahydrofolate + NADH + Ammonium in the cytosol. Glycine Cleavage System (EC 2.1.2.10), encoded by WP_026217856.1.
- 5,10-Methylenetetrahydrofolate + NADP+ ⇌ 5,10-Methenyltetrahydrofolate + NADPH in the cytosol. Methylenetetrahydrofolate dehydrogenase (NADP) (EC 1.5.1.5), encoded by WP_020554201.1 or WP_020554613.1.
- 5,10-Methylenetetrahydrofolate + NAD+ → 5,10-Methenyltetrahydrofolate + NADH in the cytosol. Methylenetetrahydrofolate dehydrogenase  NAD (EC 1.5.1.15), encoded by WP_020550651.1 or WP_020554613.1.
- 2 H+ + 5,10-Methylenetetrahydrofolate + NADH → 5-Methyltetrahydrofolate + NAD+ in the cytosol. 5,10-methylenetetrahydrofolate reductase (NADH) (EC 1.5.1.20), encoded by WP_020552949.1.
- 2 H+ + 5,10-Methylenetetrahydrofolate + NADPH → 5-Methyltetrahydrofolate + NADP+ in the cytosol. 5 10 methylenetetrahydrofolatereductase  NADPH (EC 1.5.1.20), encoded by WP_020552949.1.

Genes: WP_020556633.1, WP_052173268.1, WP_026219716.1, WP_020554201.1, WP_020552655.1, WP_020554581.1, WP_020556983.1, WP_026217856.1, WP_020549576.1, WP_020554200.1, WP_020554613.1, WP_020550651.1, WP_020552949.1

Subsystem: Folate Metabolism